RNA biosynthesis > RNA polymerase I-dependent transcription > transcription initiation factor (CCG/MEE12)
Helianthus annuus, MapMan bin assignment (PLAZA 5.0)

Identifier: 15.2.3
Parent bin: RNA biosynthesis > RNA polymerase I-dependent transcription

Genes assigned to this bin (2):
- HanXRQChr09g0255131
- HanXRQChr05g0145521
